MapMan bin: Chromatin organisation > DNA methylation > RNA-directed DNA methylation (RdDM) pathway > de novo DNA methylase (DRM)
Species: Elaeis guineensis
Database: MapMan bin assignment (PLAZA 5.0)
Identifier: 12.5.1.11
Parent bin: Chromatin organisation > DNA methylation > RNA-directed DNA methylation (RdDM) pathway

Genes assigned to this bin (3):
- p5.00_sc00211_p0032
- p5.00_sc00009_p0006
- p5.00_sc00211_p0033
